Organism: Croceicoccus naphthovorans. Proteins placed by automatic annotation (unreviewed entries).

Member: ribonucleoside-diphosphate reductase (EC 1.17.4.1). Genes: AB433_10120 (A0A0G3XI13), AB433_10150 (A0A0G3XM57)
  a 2'-deoxyribonucleoside 5'-diphosphate + [thioredoxin]-disulfide + H2O = a ribonucleoside 5'-diphosphate + [thioredoxin]-dithiol [RHEA:23252]

Pathway: DNA replication (genetic information processing) in Croceicoccus naphthovorans.
